Pathway: Streptomycin biosynthesis - Lactiplantibacillus pentosus
KEGG pathway lpg00521
Organism: Lactiplantibacillus pentosus (Prokaryotes > Bacteria > Bacilli > Lactiplantibacillus)
Projected from a reference pathway through KEGG orthologs, so not all of it need apply to this organism.
Class: Metabolism > Biosynthesis of other secondary metabolites

## Reactions
* D-Glucose 1-phosphate <=> D-Glucose 6-phosphate (R08639, EC 5.4.2.2). Catalysed by phosphoglucomutase: BB562_13210.
* 1D-myo-Inositol 3-phosphate => myo-Inositol. 1D-myo-Inositol 3-phosphate + H2O <=> myo-Inositol + Orthophosphate (R01187, EC 3.1.3.25). Catalysed by myo-inositol-1(or 4)-monophosphatase: BB562_06810.
* D-Glucose => D-Glucose 6-phosphate. ATP + D-Glucose <=> ADP + D-Glucose 6-phosphate (R00299, EC 2.7.1.2). Catalysed by glucokinase: BB562_09540.
